Organism: Microbulbifer thermotolerans. Proteins placed by automatic annotation (unreviewed entries).

Member: glutathione gamma-glutamate hydrolase (EC 3.4.19.13); gamma-glutamyltransferase (EC 2.3.2.2). Genes: A3224_15800 (A0A143HQ44)
  glutathione + H2O = L-cysteinylglycine + L-glutamate [RHEA:28807]
  an N-terminal (5-L-glutamyl)-[peptide] + an alpha-amino acid = 5-L-glutamyl amino acid + an N-terminal L-alpha-aminoacyl-[peptide] [RHEA:23904]
  an S-substituted glutathione + H2O = an S-substituted L-cysteinylglycine + L-glutamate [RHEA:59468]

Pathway: glutathione metabolism (sulfur metabolism) in Microbulbifer thermotolerans.
